Organism: Diploscapter pachys. Proteins placed by automatic annotation (unreviewed entries).

Sub-pathway: acetoacetyl-CoA from succinyl-CoA
Step 1 of 1: 3-oxoacid CoA-transferase (EC 2.8.3.5). Genes: WR25_21837 (A0A2A2LHY5)
  a 3-oxo acid + succinyl-CoA = a 3-oxoacyl-CoA + succinate [RHEA:24564]

Pathway: succinyl-CoA degradation (ketone metabolism) in Diploscapter pachys.
